Pathway: Nicotinate and nicotinamide metabolism - Ornithobacterium rhinotracheale DSM 15997
KEGG pathway orh00760
Organism: Ornithobacterium rhinotracheale DSM 15997 (Prokaryotes > Bacteria > Bacteroidota > Ornithobacterium)
The steps and any description are KEGG's general ones. This genome's genes are matched to them by orthology.
Class: Metabolism > Metabolism of cofactors and vitamins

[Reactions]
* Nicotinate D-ribonucleotide <=> Deamino-NAD+. ATP + Nicotinate D-ribonucleotide <=> Diphosphate + Deamino-NAD+ (R03005, EC 2.7.7.18). Catalysed by nicotinate-nucleotide adenylyltransferase: Ornrh_1809.
* Deamino-NAD+ => NAD+. ATP + Deamino-NAD+ + Ammonia <=> AMP + Diphosphate + NAD+ (R00189, EC 6.3.1.5). Catalysed by NAD+ synthase: Ornrh_0404.
* Succinate semialdehyde => Succinate. Succinate semialdehyde + NAD+ + H2O <=> Succinate + NADH + H+ (R00713, EC 1.2.1.16). Catalysed by succinate-semialdehyde dehydrogenase / glutarate-semialdehyde dehydrogenase: Ornrh_2160.
* Succinate semialdehyde => Succinate. Succinate semialdehyde + NADP+ + H2O <=> Succinate + NADPH + H+ (R00714, EC 1.2.1.16, 1.2.1.79). Catalysed by succinate-semialdehyde dehydrogenase / glutarate-semialdehyde dehydrogenase: Ornrh_2160.
* Nicotinate D-ribonucleotide <=> Nicotinate. Nicotinate D-ribonucleotide + Diphosphate + ADP + Orthophosphate <=> Nicotinate + 5-Phospho-alpha-D-ribose 1-diphosphate + ATP + H2O + H+ (R01724, EC 6.3.4.21). Catalysed by nicotinate phosphoribosyltransferase: Ornrh_2087.
* Nicotinate D-ribonucleotide => Nicotinate D-ribonucleoside. Nicotinate D-ribonucleotide + H2O <=> Nicotinate D-ribonucleoside + Orthophosphate (R03346, EC 3.1.3.5). Catalysed by 5'-nucleotidase: Ornrh_1489; 5'/3'-nucleotidase: Ornrh_1617.
* Nicotinate D-ribonucleoside <=> Nicotinate. Nicotinate D-ribonucleoside + Orthophosphate <=> Nicotinate + alpha-D-Ribose 1-phosphate + H+ (R02295, EC 2.4.2.1). Catalysed by purine-nucleoside phosphorylase: Ornrh_2290.
* Nicotinamide => Nicotinate. Nicotinamide + H2O <=> Nicotinate + Ammonia (R01268, EC 3.5.1.19). Catalysed by nicotinamidase/pyrazinamidase: Ornrh_1079.
* Nicotinamide D-ribonucleotide <=> NAD+. ATP + Nicotinamide D-ribonucleotide <=> Diphosphate + NAD+ (R00137, EC 2.7.7.18). Catalysed by nicotinate-nucleotide adenylyltransferase: Ornrh_1809.
* NAD+ => NADP+. ATP + NAD+ <=> ADP + NADP+ (R00104, EC 2.7.1.23). Catalysed by NAD+ kinase: Ornrh_0678.
* NAD+ => Nicotinamide. NAD+ + Histone N6-acetyl-L-lysine + H2O <=> Nicotinamide + Histone-L-lysine + O-Acetyl-ADP-ribose + H+ (R10633, EC 2.3.1.286). Catalysed by NAD-dependent protein deacetylase/lipoamidase: Ornrh_0107.
* NAD+ => Nicotinamide. NAD+ + Protein N6-acetyl-L-lysine + H2O <=> Nicotinamide + Protein lysine + O-Acetyl-ADP-ribose + H+ (R10634, EC 2.3.1.286). Catalysed by NAD-dependent protein deacetylase/lipoamidase: Ornrh_0107.
* Nicotinamide D-ribonucleotide => Nicotinamide-beta-riboside. Nicotinamide D-ribonucleotide + H2O <=> Nicotinamide-beta-riboside + Orthophosphate (R02323, EC 3.1.3.5). Catalysed by 5'-nucleotidase: Ornrh_1489; 5'/3'-nucleotidase: Ornrh_1617.
* Nicotinamide-beta-riboside <=> Nicotinamide. Nicotinamide-beta-riboside + Orthophosphate <=> Nicotinamide + alpha-D-Ribose 1-phosphate (R02294, EC 2.4.2.1). Catalysed by purine-nucleoside phosphorylase: Ornrh_2290.
